Pathway: Degradation of flavonoids - Tannerella forsythia
KEGG pathway tfo00946
Organism: Tannerella forsythia (Prokaryotes > Bacteria > Bacteroidota > Tannerella)
Derived from the reference map by orthology, which does not show that the pathway is active here.
Class: Metabolism > Biosynthesis of other secondary metabolites

Flavonoids are polyphenolic compounds with the C6-C3-C6 skeleton structure. Natural flavonoids, including their O-glycoside and C-glycoside forms, are synthesized as plant secondary metabolites and thus ubiquitously found in foods of plant origin. Because of the potential health benefits of dietary flavonoids, there has been much interest in characterizing the involvement of gut microbiome and identifying key metabolites and their interactions. For example, equol metabolized from soy products is known to have estrogenic activity.

## Reactions
Daidzin => Daidzein. Daidzin + H2O <=> Daidzein + beta-D-Glucose (R13051, EC 3.2.1.21). Catalysed by beta-glucosidase: BFO_0699, BFO_2182.
Genistin => Genistein. Genistin + H2O <=> Genistein + beta-D-Glucose (R13052, EC 3.2.1.21). Catalysed by beta-glucosidase: BFO_0699, BFO_2182.
Rutin => Isoquercitrin. Rutin + H2O <=> Isoquercitrin + beta-L-Rhamnose (R13063, EC 3.2.1.40). Catalysed by alpha-L-rhamnosidase: BFO_0711.
Isoquercitrin => Quercetin. Isoquercitrin + H2O <=> Quercetin + beta-D-Glucose (R13065, EC 3.2.1.21). Catalysed by beta-glucosidase: BFO_0699, BFO_2182.
Naringin => Naringenin 7-O-beta-D-glucoside. Naringin + H2O <=> Naringenin 7-O-beta-D-glucoside + beta-L-Rhamnose (R13064, EC 3.2.1.40). Catalysed by alpha-L-rhamnosidase: BFO_0711.
Naringenin 7-O-beta-D-glucoside => Naringenin. Naringenin 7-O-beta-D-glucoside + H2O <=> Naringenin + beta-D-Glucose (R13081, EC 3.2.1.21). Catalysed by beta-glucosidase: BFO_0699, BFO_2182.
